One subsystem of EMBL GEMs Actinoalloteichus cyanogriseus NRRL B 2194, a genome-scale metabolic model of Actinoalloteichus cyanogriseus NRRL B 2194: 3 reactions and 4 genes.
The model file names no subsystems; reactions are grouped by the subsystem or pathway that their identifiers have in BiGG, VMH, KEGG or MetaCyc, so a group may be only a fragment of its pathway.

- Betaine aldehyde + H2O + NAD+ => Glycine betaine + 2 H+ + NADH in the cytosol. Betaine-aldehyde dehydrogenase (EC 1.2.1.8), encoded by WP_081715341.1 or WP_081893642.1.
- Hydrogen sulfide + L-Serine => L-Cysteine + H2O in the cytosol. L-cysteine (EC 4.2.1.22), encoded by WP_081715324.1.
- Glycine + H+ + Lipoylprotein => CO2 + S Aminomethyldihydrolipoylprotein in the cytosol. Glycine-cleavage complex (EC 1.4.4.2), encoded by WP_030105993.1.

Genes: WP_081715341.1, WP_081893642.1, WP_081715324.1, WP_030105993.1

Subsystem: Glycine, serine and threonine metabolism